One subsystem of cokagem C.okamuranus carotenoid curated, a genome-scale metabolic model of Cladosiphon okamuranus: 3 reactions and 6 genes.

1. inositol-tetrakisphosphate 1-kinase
   D-myo-inositol (3,4,5,6)-tetrakisphosphate + ATP => ADP + D-myo-inositol 1,3,4,5,6-pentakisphosphate + H+  (cytosol)
   Genes: (g9038.t1) or (g9038.t2)

2. inositol-1,3,4,5,6-pentakisphosphate 2-kinase
   D-myo-inositol 1,3,4,5,6-pentakisphosphate + ATP => H+ + ADP + phytate  (cytosol)
   Genes: (g15772.t1) or (g11793.t1)

3. inositol-3-phosphate synthase
   D-glucopyranose 6-phosphate => 1D-myo-inositol 3-monophosphate  (cytosol)
   Genes: (g15576.t1) or (g7222.t1)

Subsystem: 1D-myo-inositol hexakisphosphate biosynthesis III (Spirodela polyrrhiza)